Reactions with no subsystem in Gimesia maris DSM 8797
Subsystem of EMBL GEMs Gimesia maris DSM 8797, a genome-scale metabolic model of Gimesia maris DSM 8797. It holds 16 reactions and 11 genes.

reaction | equation | compartment | EC | gene rule | PMID
L-alanine dehydrogenase | H+ + NADH + Ammonium + Pyruvate → L-Alanine + H2O + NAD+ | cytosol | 1.4.1.1 | ald | -
Biomass reaction | 0.000215957 10-Formyltetrahydrofolate + 0.497466 L-Alanine + 0.000215957 S-Adenosyl-L-methionine + 0.286451 L-Arginine + 0.233442 L-Asparagine + 0.233442 L-Aspartate + 52.4155 ATP + 0.00504062 Calcium + 0.00504062 Chloride + 0.000557809 CoA + 9.68419e-05 Co2+ + 0.129292 CTP + 0.000686609 Cu2+ + 0.0886878 L-Cysteine + 0.0253397 DATP + 0.0261638 DCTP + 0.0261638 DGTP + 0.0253397 DTTP + 0.000215957 FAD + 0.00650293 Fe2+ + 0.00756142 Fe3+ + 0.254849 L-Glutamine + 0.254849 L-Glutamate + 0.59329 Glycine + 0.208303 GTP + 47.0666 H2O + 0.0917461 L-Histidine + 0.281354 L-Isoleucine + 0.189029 Potassium + 0.436303 L-Leucine + 0.332324 L-Lysine + 0.148832 L-Methionine + 0.00840103 Magnesium + 0.000215957 5,10-Methylenetetrahydrofolate + 0.000669178 Mn2+ + 9.68419e-05 Menaquinol 8 + 0.00177318 NAD+ + 0.000432883 NADP+ + 0.179414 L-Phenylalanine + 0.214074 L-Proline + 0.000215957 Pyridoxal 5'-phosphate + 0.000215957 Riboflavin + 0.208977 L-Serine + 0.004201 Sulfate + 0.000215957 5,6,7,8-Tetrahydrofolate + 0.000215957 Thiamine diphosphate + 0.245675 L-Threonine + 0.0550478 L-Tryptophan + 0.133541 L-Tyrosine + 0.0968419 Undecaprenyl-diphospho-N-acetylmuramoyl-(N-acetylglucosamine)-L-ala-D-glu-meso-2,6-diaminopimeloyl-D-ala-D-ala + 0.139553 UTP + 0.409798 L-Valine + 0.000330231 Zinc → 52.2462 ADP + 52.2462 H+ + 52.242 Phosphate + 0.749462 Diphosphate | cytosol | - | - | -
Alcohol dehydrogenase (propanol) | NAD+ + 1-Propanol ⇌ H+ + NADH + Propanal | cytosol | 1.1.1.202 | GmarT_RS21570 | -
4 carboxymuconolactone decarboxylase | 4-Carboxymuconolactone → CO2 + H+ + 5-Oxo-4,5-dihydrofuran-2-acetate | cytosol | 4.1.1.44 | - | -
Oxygen Independent coproporphyrinogen-III oxidase | 2 S-Adenosyl-L-methionine + Coproporphyrinogen III + 2 NADPH + 2 Ferredoxin (oxidized form 4:2) → 2 CO2 + 2 5'-Deoxyadenosine + 2 H+ + 2 L-Methionine + 2 NADP+ + Protoporphyrinogen IX + 2 Ferredoxin (reduced form 4:2) | cytosol | - | WP_002643814.1 | -
Glutathione peroxidase | Oxidized glutathione + 2 H2O ⇌ 2 Reduced glutathione + Hydrogen peroxide | extracellular space | - | GmarT_RS13060 | -
IMP cyclohydrolase | 5-Formamido-1-(5-phospho-D-ribosyl)imidazole-4-carboxamide → H2O + IMP | cytosol | 3.5.4.10 | purH | -
Acetohydroxy acid isomeroreductase | (S)-2-Acetolactate + H+ + NADPH → (R)-2,3-Dihydroxy-3-methylbutanoate + NADP+ | cytosol | 1.1.1.86 | ilvC | -
Nicotinate phosphoribosyltransferase | Nicotinate D-ribonucleotide + Diphosphate ⇌ H+ + Nicotinate + 5-Phospho-alpha-D-ribose 1-diphosphate | cytosol | - | WP_081459450.1 | -
Phosphoglycerate kinase | 3-Phospho-D-glyceroyl phosphate + ADP ⇌ 3-Phospho-D-glycerate + ATP | cytosol | - | GmarT_RS02360 | -
SCYSSL | 2 Reduced glutathione + S-Sulfo-L-cysteine ⇌ L-Cysteine + Oxidized glutathione + H+ + Sulfite | cytosol | - | - | -
Cysteine lyase (nadph) | L-Cysteine + H+ + NADPH → L-Alanine + Hydrogen sulfide + NADP+ | cytosol | - | GmarT_RS25860 | -
O succinylhomoserine lyase  L cysteine | L-Cysteine + O-Succinyl-L-homoserine → H+ + Succinate + L Cystathionine | cytosol | - | - | -
Cystathionine g lyase | H2O + L Cystathionine → 2-Oxobutanoate + L-Cysteine + Ammonium | cytosol | - | GmarT_RS28590 | -
Succinyldiaminopimelate transaminase | L-Glutamate + N-Succinyl-2-L-amino-6-oxoheptanedioate → 2-Oxoglutarate + N-Succinyl-LL-2,6-diaminoheptanedioate | cytosol | 2.6.1.17 | - | -
Xylose isomerase | D-Fructose → D-Glucose | cytosol | 5.3.1.5 | xylA | -